# Cationic antimicrobial peptide (CAMP) resistance - Pseudomonas versuta
KEGG pathway ppsy01503
Organism: Pseudomonas versuta (Prokaryotes > Bacteria > other Gammaproteobacteria > Pseudomonas)
Projected from a reference pathway through KEGG orthologs, so not all of it need apply to this organism.
Class: Human Diseases > Drug resistance: antimicrobial

Interactions and regulation (reference wiring, genes placed by orthology)
  C18G peptide activates AOC04_02500 [phoQ].
  AOC04_02500 [phoQ] activates AOC04_02495 [phoP].
  AOC04_02495 [phoP] induces expression of AOC04_08570 [arnC], AOC04_08565 [arnA], AOC04_08560 [arnD], AOC04_08555 [arnT]/AOC04_08695 [arnT], AOC04_08550 [arnE] and AOC04_08545 [arnF].
  AOC04_09400 [prtC] inhibits LL-37.
  AOC04_12870 [cpxR] induces expression of AOC04_18110 [amiABC], AOC04_04230 [ldtA_B_C_E], AOC04_14850 [degP], AOC04_20950 [dsbA] and AOC04_13050 [PPIA].
  AOC04_02120 [acrA] group (AOC04_02120 [acrA], AOC04_05650 [acrA], AOC04_08645 [acrA], AOC04_08865 [acrA]) binds AOC04_02115 [acrB] group (AOC04_02115 [acrB], AOC04_05655 [acrB], AOC04_08640 [acrB], AOC04_08860 [acrB]).
  The complex of AOC04_02120 [acrA] group + AOC04_02115 [acrB] group binds AOC04_18240 [tolC].
  AOC04_15095 [lpxA] activates KDO2-lipid A.

Genes
  AOC04_02500: histidine kinase [K07637; EC 2.7.13.3]
  AOC04_02495: transcriptional regulator [K07660]
  AOC04_08570: UDP phosphate 4-deoxy-4-formamido-L-arabinose transferase [K10012; EC 2.4.2.53]
  AOC04_08565: UDP-4-amino-4-deoxy-L-arabinose formyltransferase [K10011; EC 2.1.2.13, 1.1.1.305]
  AOC04_08560: 4-deoxy-4-formamido-L-arabinose-phospho-UDP deformylase [K13014; EC 3.5.1.-]
  AOC04_08555: 4-amino-4-deoxy-L-arabinose transferase [K07264; EC 2.4.2.43]
  AOC04_08695: 4-amino-4-deoxy-L-arabinose transferase [K07264; EC 2.4.2.43]
  AOC04_08550: 4-amino-4-deoxy-L-arabinose-phospho-UDP flippase [K12962]
  AOC04_08545: 4-amino-4-deoxy-L-arabinose-phospho-UDP flippase [K12963]
  AOC04_09400: serine 3-dehydrogenase [K01406; EC 3.4.24.40]
  AOC04_12870: chemotaxis protein CheY [K07662]
  AOC04_18110: N-acetylmuramoyl-L-alanine amidase [K01448; EC 3.5.1.28]
  AOC04_04230: hypothetical protein [K19236]
  AOC04_14850: serine peptidase [K04771; EC 3.4.21.107]
  AOC04_20950: thiol:disulfide interchange protein [K03673; EC 1.8.4.15]
  AOC04_13050: peptidylprolyl isomerase [K03767; EC 5.2.1.8]
  AOC04_02120: antibiotic transporter [K03585]
  AOC04_05650: RND transporter MFP subunit [K03585]
  AOC04_08645: RND transporter [K03585]
  AOC04_08865: RND transporter [K03585]
  AOC04_02115: multidrug transporter [K18138]
  AOC04_05655: RND transporter [K18138]
  AOC04_08640: acriflavine resistance protein B [K18138]
  AOC04_08860: acriflavine resistance protein B [K18138]
  AOC04_18240: channel protein TolC [K12340]
  AOC04_15095: UDP-N-acetylglucosamine acyltransferase [K00677; EC 2.3.1.129]
  AOC04_02245: hypothetical protein [K14205; EC 2.3.2.3]
